EMBL GEMs Algoriphagus aquimarinus DSM 23399: Threonine and Lysine Metabolism
Organism: Algoriphagus aquimarinus DSM 23399
12 reactions and 16 genes.
The model file names no subsystems; reactions are grouped by the subsystem or pathway that their identifiers have in BiGG, VMH, KEGG or MetaCyc, so a group may be only a fragment of its pathway.

1. Aspartate kinase, EC 2.7.2.4
   L-Aspartate + ATP <-> 4-Phospho-L-aspartate + ADP  (cytosol)
   Genes: WP_092898923.1 or WP_092899179.1

2. Aspartate-semialdehyde dehydrogenase, EC 1.2.1.11
   L-Aspartate 4-semialdehyde + Nicotinamide adenine dinucleotide phosphate + Phosphate <-> 4-Phospho-L-aspartate + H+ + Nicotinamide adenine dinucleotide phosphate - reduced  (cytosol)
   Genes: WP_092899106.1

3. L-allo-threonine dehydrogenase, EC 1.1.1.381
   L-Allo-threonine + Nicotinamide adenine dinucleotide phosphate <-> L-2-Amino-3-oxobutanoate + H+ + Nicotinamide adenine dinucleotide phosphate - reduced  (cytosol)
   Genes: WP_092894777.1

4. Homoserine dehydrogenase (NADPH), EC 1.1.1.3
   L-Homoserine + Nicotinamide adenine dinucleotide phosphate <-> L-Aspartate 4-semialdehyde + H+ + Nicotinamide adenine dinucleotide phosphate - reduced  (cytosol)
   Genes: WP_092898923.1

5. Dihydrodipicolinate synthase
   L-Aspartate 4-semialdehyde + Pyruvate -> 2,3-Dihydrodipicolinate + H+ + 2 H2O  (cytosol)
   Genes: WP_092897327.1 or WP_092899251.1 or WP_092900100.1

6. Dihydrodipicolinate reductase (NADPH), EC 1.3.1.26
   2,3-Dihydrodipicolinate + H+ + Nicotinamide adenine dinucleotide phosphate - reduced -> Nicotinamide adenine dinucleotide phosphate + 2,3,4,5-Tetrahydrodipicolinate  (cytosol)
   Genes: WP_092898591.1

7. Tetrahydrodipicolinate succinylase, EC 2.3.1.117
   H2O + Succinyl-CoA + 2,3,4,5-Tetrahydrodipicolinate -> Coenzyme A + N-Succinyl-2-L-amino-6-oxoheptanedioate  (cytosol)
   Genes: WP_092895470.1 or WP_092897819.1

8. Succinyldiaminopimelate transaminase, EC 2.6.1.17
   2-Oxoglutarate + N-Succinyl-LL-2,6-diaminoheptanedioate <-> L-Glutamate + N-Succinyl-2-L-amino-6-oxoheptanedioate  (cytosol)
   Genes: WP_092898505.1

9. Succinyl-diaminopimelate desuccinylase, EC 3.5.1.18
   H2O + N-Succinyl-LL-2,6-diaminoheptanedioate -> LL-2,6-Diaminoheptanedioate + Succinate  (cytosol)
   Genes: WP_092895805.1

10. Diaminopimelate epimerase, EC 5.1.1.7
   LL-2,6-Diaminoheptanedioate <-> Meso-2,6-Diaminoheptanedioate  (cytosol)
   Genes: WP_092894401.1

11. Diaminopimelate decarboxylase, EC 4.1.1.20
   Meso-2,6-Diaminoheptanedioate + H+ -> CO2 + L-Lysine  (cytosol)
   Genes: WP_092895197.1 or WP_092899565.1

12. Threonine synthase, EC 4.2.3.1
   H2O + O-Phospho-L-homoserine -> Phosphate + L-Threonine  (cytosol)
   Genes: WP_092898921.1

Genes: WP_092899106.1, WP_092898923.1, WP_092899179.1, WP_092894777.1, WP_092895197.1, WP_092899565.1, WP_092894401.1, WP_092898591.1, WP_092897327.1, WP_092899251.1, WP_092900100.1, WP_092895805.1, WP_092898505.1, WP_092895470.1, WP_092897819.1, WP_092898921.1